Ubiquinone biosynthesis in Psychrobacter aquaticus CMS 56

Class: Cofactor biosynthesis. Proteins placed by automatic annotation (unreviewed entries).

Member: chorismate lyase (EC 4.1.3.40). Genes: ubiC (M917_1722, U4T3R3)
  chorismate = 4-hydroxybenzoate + pyruvate [RHEA:16505]
Member: 4-hydroxybenzoate polyprenyltransferase (EC 2.5.1.39). Genes: ubiA (M917_0399, U4TDF8)
  all-trans-octaprenyl diphosphate + 4-hydroxybenzoate = 4-hydroxy-3-(all-trans-octaprenyl)benzoate + diphosphate [RHEA:27782]
Member: 2-methoxy-6-polyprenyl-1,4-benzoquinol methylase (EC 2.1.1.201); demethylmenaquinone methyltransferase (EC 2.1.1.163). Genes: ubiE (M917_1011, U4TCY3)
  a 2-methoxy-6-(all-trans-polyprenyl)benzene-1,4-diol + S-adenosyl-L-methionine = a 5-methoxy-2-methyl-3-(all-trans-polyprenyl)benzene-1,4-diol + S-adenosyl-L-homocysteine + H(+) [RHEA:28286]
  a 2-demethylmenaquinol + S-adenosyl-L-methionine = a menaquinol + S-adenosyl-L-homocysteine + H(+) [RHEA:42640]
Member: 3-demethylubiquinol 3-O-methyltransferase (EC 2.1.1.64); 2-polyprenyl-6-hydroxyphenol methylase (EC 2.1.1.222). Genes: ubiG (M917_1415, U4TB22)
  a 3-demethylubiquinol + S-adenosyl-L-methionine = a ubiquinol + S-adenosyl-L-homocysteine + H(+) [RHEA:44380]
  a 3-(all-trans-polyprenyl)benzene-1,2-diol + S-adenosyl-L-methionine = a 2-methoxy-6-(all-trans-polyprenyl)phenol + S-adenosyl-L-homocysteine + H(+) [RHEA:31411]
Member: 3-demethoxyubiquinol 3-hydroxylase (EC 1.14.99.60). Genes: coq7 (M917_2401, U4T328)
  a 5-methoxy-2-methyl-3-(all-trans-polyprenyl)benzene-1,4-diol + AH2 + O2 = a 3-demethylubiquinol + A + H2O [RHEA:50908]
Other members. Genes: M917_0797 (U4TBN4), M917_0796 (U4TCD1)
